One subsystem of Hypericibacter-adhaerens (paromita98/RECONSTRUCTION-OF-GENOME-SCALE-METABOLIC-MODEL), a genome-scale metabolic model of Hypericibacter adhaerens: 21 reactions and 4 genes.

1. Ethanol:NAD+ oxidoreductase, EC 1.1.1.1
   NAD + Ethanol <-> H+ + NADH + Acetaldehyde  (cytosol)
   Genes: NZ_CP042582_1_1403109_1404215

2. Glycerol:NAD+ oxidoreductase, EC 1.1.1.21, 1.1.1.139
   NAD + Glycerol <-> H+ + NADH + D-Glyceraldehyde  (cytosol)
   Genes: NZ_CP042582_1_1403109_1404215 or NZ_CP042582_1_4538686_4539510 or NZ_CP042582_1_4682220_4681402

3. L-Leucine:2-oxoglutarate aminotransferase, EC 2.6.1.42
   2-Oxoglutarate + L-Leucine <-> L-Glutamate + 4MOP  (cytosol)
   Genes: NZ_CP042582_1_1066852_1067685

4. L-Valine:2-oxoglutarate aminotransferase, EC 2.6.1.42
   2-Oxoglutarate + L-Valine <-> L-Glutamate + 3-Methyl-2-oxobutanoate  (cytosol)
   Genes: NZ_CP042582_1_1066852_1067685

5. L-Isoleucine:2-oxoglutarate aminotransferase, EC 2.6.1.42
   2-Oxoglutarate + L-Isoleucine <-> L-Glutamate + 3MOP  (cytosol)
   Genes: NZ_CP042582_1_1066852_1067685

6. (3S)-3-Methyl-2-oxopentanoate carboxy-lyase, EC 4.1.1.72
   H+ + 3MOP -> CO2 + 2-Methylbutanal  (cytosol)

7. Retinol:NAD+ oxidoreductase, EC 1.1.1.1
   NAD + Retinol <-> H+ + NADH + Retinal  (cytosol)
   Genes: NZ_CP042582_1_1403109_1404215

8. Propane-1,3-diol:NAD+ 1-oxidoreductase, EC 1.1.1.1
   H+ + NADH + Propanal <-> NAD + Optal  (cytosol)
   Genes: NZ_CP042582_1_1403109_1404215

9. Phenylethylalcohol:NAD+ oxidoreductase, EC 1.1.1.1
   NAD + 2-phenylethanol <-> H+ + NADH + alpha-Tolualdehyde  (cytosol)
   Genes: NZ_CP042582_1_1403109_1404215

10. 4-Hydroxyphenylethanol:NAD+ oxidoreductase, EC 1.1.1.1
   NAD + Tyrosol <-> H+ + NADH + 4-Hydroxyphenylacetaldehyde  (cytosol)
   Genes: NZ_CP042582_1_1403109_1404215

11. rxn03282, EC 1.1.1.1
   NAD + 5beta-Cholestane-3alpha,7alpha,26-triol <-> H+ + NADH + 3alpha,7alpha-Dihydroxy-5beta-cholestan-26-al  (cytosol)
   Genes: NZ_CP042582_1_1403109_1404215

12. 3,4-Dihydroxyphenylethyleneglycol:NAD+ oxidoreductase, EC 1.1.1.1
   NAD + 3,4-Dihydroxyphenylethyleneglycol <-> H+ + NADH + 3,4-Dihydroxymandelaldehyde  (cytosol)
   Genes: NZ_CP042582_1_1403109_1404215

13. 3-Methylbutanol:NAD(P) oxidoreductase, EC 1.1.1.1
   NAD + Isoamyl alcohol <-> H+ + NADH + 3-Methylbutanal  (cytosol)
   Genes: NZ_CP042582_1_1403109_1404215

14. 1-hydroxymethylnaphthalene:NAD+ oxidoreductase, EC 1.1.1.1
   NAD + 1-Naphthalenemethanol <-> H+ + NADH + 1-Naphthaldehyde  (cytosol)
   Genes: NZ_CP042582_1_1403109_1404215

15. (2-naphthyl)methanol:NAD+ oxidoreductase, EC 1.1.1.1
   NAD + (2-Naphthyl)methanol <-> H+ + NADH + 2-Naphthaldehyde  (cytosol)
   Genes: NZ_CP042582_1_1403109_1404215

16. Trichloroethanol:NAD+ oxidoreductase, EC 1.1.1.1
   H+ + NADH + Chloral hydrate -> H2O + NAD + Trichloroethanol  (cytosol)
   Genes: NZ_CP042582_1_1403109_1404215

17. alcophosphamide:NAD+ oxidoreductase, EC 1.1.1.1
   H+ + NADH + Aldophosphamide <-> NAD + Alcophosphamide  (cytosol)
   Genes: NZ_CP042582_1_1403109_1404215

18. 2-phenyl-1,3-propanediol monocarbamate:NAD+ oxidoreductase, EC 1.1.1.1
   NAD + 2-Phenyl-1,3-propanediol monocarbamate <-> H+ + NADH + 3-Carbamoyl-2-phenylpropionaldehyde  (cytosol)
   Genes: NZ_CP042582_1_1403109_1404215

19. 4-hydroxy-5-phenyltetrahydro-1,3-oxazin-2-one:NAD+ oxidoreductase, EC 1.1.1.1
   NAD + 4-Hydroxy-5-phenyltetrahydro-1,3-oxazin-2-one <-> H+ + NADH + 5-Phenyl-1,3-oxazinane-2,4-dione  (cytosol)
   Genes: NZ_CP042582_1_1403109_1404215

20. trans-3-Chloro-2-propene-1-ol:NAD+ oxidoreductase, EC 1.1.1.1
   NAD + trans-3-Chloro-2-propene-1-ol <-> H+ + NADH + 3-Chloroallyl aldehyde  (cytosol)
   Genes: NZ_CP042582_1_1403109_1404215

21. cis-3-Chloro-2-propene-1-ol:NAD+ oxidoreductase, EC 1.1.1.1
   NAD + cis-3-Chloro-2-propene-1-ol <-> H+ + NADH + cis-3-Chloroallyl aldehyde  (cytosol)
   Genes: NZ_CP042582_1_1403109_1404215

Genes: NZ_CP042582_1_1403109_1404215, NZ_CP042582_1_4538686_4539510, NZ_CP042582_1_4682220_4681402, NZ_CP042582_1_1066852_1067685

Subsystem: L-isoleucine degradation II